Organism: Oryza alta
Source: MapMan bin assignment (PLAZA 5.0)

Genes assigned to this bin (3):
- GWHGAZTO021130
- GWHGAZTO021131
- GWHGAZTO072746

MapMan bin: Cell cycle organisation > DNA replication > preinitiation > chromatin stabilizing factor (TSK)
Identifier: 13.2.1.7
Parent bin: Cell cycle organisation > DNA replication > preinitiation
